autosomal recessive dyskeratosis congenita 2
Mus musculus, Rat Genome Database disease ontology annotations

A dyskeratosis congenita that has material basis in an autosomal recessive mutation of the NOLA2 gene on chromosome 5q35.3.

Identifier: DOID:0070017
Synonyms: DKCB2; NHP2-RELATED CONDITION
Parent terms: is a Autosomal Recessive Dyskeratosis Congenita
Evidence codes: ISO sequence orthology

Genes annotated directly (1):
- Nhp2 (NHP2 ribonucleoprotein): ISO from OMIM; ISO from ClinVar PMID:25741868
